D-galactose detoxification

Organism: Mimulus guttatus
Source: MguttatusCyc enzyme list, placed on PMN pathways by enzyme name (computationally predicted pathway/genome database)

Identifier: PWY-3821
Synonyms: UDP-D-galatose biosynthesis (from D-galactose)
Pathway class: Detoxification
Linked pathways: UDP-α-D-glucose -> UDP-α-D-xylose biosynthesis -> sucrose biosynthesis I (from photosynthesis)
Evidence in the reference record: computational

Summary (from the reference record of this pathway):
Even at low concentrations, free galactose and its derivatives are toxic to plants. This has been shown to be due to the inhibition of incorporation of glucose into cellulose, which in turns results in an inhibition of elongation of growth. However the molecular basis galactose toxicity is unclear. Feeding inhibitory concentrations of external galactose to intact roots is linked to an increase in galactose-1-phosphate but a decrease of UDP-galactose. It was shown that galactose-1-phosphate can act as a competitive inhibitor of UTP:glucose-1-phosphate uridyl transferase thereby inhibiting the formation of UDP-glucose, a precursor of cellulose biosynthesis (note that it was subsequently argued that the concentration of galactose-1-phosphate used in the experiment is unlikely to be physiological [PMID 9225860]. Other studies using galactose-resistant cell lines offered UDP-galactose as the main toxic metabolite (resistant lines were characterized by increased levels of UDP-galactose-4-epimerase). Irrespective of the exact mode of toxicity, plants must exercise a tight control over the levels of free galactose and its phosphorylated derivatives. Although galactose degradation is often understood to occur via the transfer of the UDP moiety of UDP-glucose to galactose-1-phosphate to form UDP-galactose (Leloir pathway, see galactose degradation I (Leloir pathway)), the degradation of galactose has also been shown in plants to occur via the conversion of galactose-1-phosphate to UDP-galactose by an uridyltransferase using UTP as uridine diphosphate source. The uridylation of galactose-1-phosphate is followed by the epimerization of UDP-galactose into UDP-glucose which is thought to play a central role as 'branch point' metabolite (formation of glucose-1-phosphate for energy needs, synthesis of transportable sucrose, or cell-wall synthesis in developing seedlings).

Reaction steps:
1. α-D-galactopyranose + ATP => H+ + α-D-galactose 1-phosphate + ADP (EC 2.7.1.6; GALACTOKIN-RXN)
   enzyme: galactokinase, encoded by Migut.N00033, Migut.J01273
2. H+ + α-D-galactose 1-phosphate + UTP => UDP-α-D-galactose + diphosphate (EC 2.7.7.10, 2.7.7.64; UTPHEXPURIDYLYLTRANS-RXN)
   enzyme: UDP-galactose pyrophosphorylase, encoded by Migut.C01079, Migut.B01469
3. UDP-α-D-galactose <=> UDP-α-D-glucose (EC 5.1.3.2; UDPGLUCEPIM-RXN)
   enzyme: UDP-glucose 4-epimerase, encoded by Migut.E01129, Migut.A00632, Migut.N00033, Migut.J01273

Genes (6): Migut.N00033, Migut.J01273, Migut.C01079, Migut.B01469, Migut.E01129, Migut.A00632
